Organism: Tarenaya hassleriana
Source: MapMan bin assignment (PLAZA 5.0)

Genes assigned to this bin (3):
- THA.LOC104806327
- THA.LOC104813516
- THA.LOC104817682

MapMan bin: Chromatin organisation > nucleosome remodeling > SWI/SNF chromatin remodeling complexes > BAF-type modules > component BCL7B
Identifier: 12.4.1.2.3
Parent bin: Chromatin organisation > nucleosome remodeling > SWI/SNF chromatin remodeling complexes > BAF-type modules
